volatile benzenoid biosynthesis I (ester formation)

Organism: Elaeis guineensis
Source: OilpalmCyc enzyme list, placed on PMN pathways by enzyme name (computationally predicted pathway/genome database)

Reaction steps:
1. benzyl alcohol + acetyl-CoA => benzyl acetate + coenzyme A (EC 2.3.1.224; RXN-6762)
   no enzyme is linked to this step in the database
2. benzyl alcohol + benzoyl-CoA => benzyl benzoate + coenzyme A (EC 2.3.1.196; RXN-6724)
   enzyme: benzoyl-CoA:benzyl alcohol benzoyltransferase, encoded by p5.00_sc00147_p0008, p5.00_sc00013_p0019, p5.00_sc00013_p0020, p5.00_sc00013_p0023, p5.00_sc00345_p0003
3. S-adenosyl-L-methionine + salicylate => methylsalicylate + S-adenosyl-L-homocysteine (EC 2.1.1.274; RXN-6723)
   enzyme: salicylate 1-O-methyltransferase, encoded by p5.00_sc00008_p0080
4. S-adenosyl-L-methionine + benzoate => methyl benzoate + S-adenosyl-L-homocysteine (EC 2.1.1.273; RXN-6722)
   no enzyme is linked to this step in the database

Genes (6): p5.00_sc00147_p0008, p5.00_sc00013_p0019, p5.00_sc00013_p0020, p5.00_sc00013_p0023, p5.00_sc00345_p0003, p5.00_sc00008_p0080

Identifier: PWY-4203
Pathway class: Volatile Benzenoid Biosynthesis
Evidence in the reference record: author statement, experimental
References: PMID 15326281, 12732318, 9489012, 14617060, 12226525

Summary (from the reference record of this pathway):
General information: A broad variety of volatile ester compounds have been found to constitute components of complex cocktails in numerous plants emitted to serve in both reproductive and vegetative processes. More than 1.000 low-molecular-weight organic compounds have been identified to date [PMID 15326281], most of them components of floral scents. The flower volatiles function as pollinator attractants but may also be involved in defense mechanism, such as airborne signals to attract natural predators of herbivores [PMID 12732318], to directly repel herbivores or to activate defense-related genes in neighboring plants or healthy tissue in infected plants. Methylbenzoate, methylsalicylate, benzylbenzoate and benzylacetate are found and investigated in floral scents of Clarkia breweri and Arabidopsis thaliana. Together with cinnamoic esters, terpenoids, fatty acid derivatives, C5-branched compounds, and various nitrogen and sulfur containing compounds [PMID 15326281] benzenoid esters form the core of physiologically active volatiles in plants. Certain volatiles such as methylsalicylate and methyl jasmonate (jasmonic acid biosynthesis) are also thought to be involved in cell-to-cell signaling. Special information: The acetyl CoA:acetyl alcohol acetyltransferase (BEAT) catalyzes the formation of benzylacetate in Clarkia breweri which represents 20 to 40% of the total scent output of this plant. Two other major volatiles benzylbenzoate and methylsalicylate account for 5% each of the scent [PMID 9489012]. In Arabidopsis thaliana the emission of methylsalicylate and methylbenzoate has been observed as a response to biotic and abiotic stress. The enzyme(s) catalyzing those reactions SAMT (salicylic acid methyltransferase) and BAMT (benzoic acid methyltransferase) - together with the THeobromine synthase termed as SABATH family - represent a structural related group with no significant sequence similarity to other methyltransferases. The Arabidopsis thaliana gene AtBSMT1 and its ortholog in Arabidopsis lyrata (AlBSMT1) can use both substrates (salicylic acid, benzoic acid) but express different substrate affinities [PMID 14617060]. Benzoyl-coenzyme A (CoA):benzyl alcohol benzoyl transferase (BEBT) identified from Clarkia breweri catalyzes the formation of benzylbenzoate (a major volatile) with a broader substrate specificity towards other alcohols and acetyl CoAs. Interestingly, the most similar protein to BEBT found in Arabidopsis does not accept benzoyl CoA but catalyzes the formation of cis-3-hexen-1-yl acetate, another green-leaf volatile using acetyl CoA as substrate [PMID 12226525].
